# Protein translocation > mitochondrion > inner mitochondrion membrane TIM translocation system > component Tim21

Organism: Erigeron canadensis
Source: MapMan bin assignment (PLAZA 5.0)

Genes assigned to this bin (2):
- ECA240G0336
- ECA240G4071

Identifier: 23.2.3.6
Parent bin: Protein translocation > mitochondrion > inner mitochondrion membrane TIM translocation system
